A KEGG organism pathway
Organism: Borreliella afzelii Tom3107 (Prokaryotes > Bacteria > Spirochaetota > Borreliella)
Derived from the reference map by orthology, which does not show that the pathway is active here.

[Reactions]
  Acetyl-CoA <=> Acetoacetyl-CoA. 2 Acetyl-CoA <=> CoA + Acetoacetyl-CoA (R00238, EC 2.3.1.9). Catalysed by acetyl-CoA C-acetyltransferase: P612_00535.
  Acetoacetyl-CoA + Acetyl-CoA => (S)-3-Hydroxy-3-methylglutaryl-CoA. (S)-3-Hydroxy-3-methylglutaryl-CoA + CoA <=> Acetyl-CoA + H2O + Acetoacetyl-CoA (R01978, EC 2.3.3.10). Catalysed by hydroxymethylglutaryl-CoA synthase: P612_03530.

This pathway is Butanoate metabolism - Borreliella afzelii Tom3107.
KEGG pathway baft00650
Class: Metabolism > Carbohydrate metabolism
